Pathway: Riboflavin metabolism - Melitaea cinxia (Glanville fritillary)
KEGG pathway mcix00740
Organism: Melitaea cinxia (Glanville fritillary) (Eukaryotes > Animals > Insects > Lepidoptera)
Derived from the reference map by orthology, which does not show that the pathway is active here.
Class: Metabolism > Metabolism of cofactors and vitamins

Reactions:
- Riboflavin => FMN. ATP + Riboflavin <=> ADP + FMN (R00549, EC 2.7.1.26). Catalysed by riboflavin kinase: Rfk (123664301).
- FMN => FAD. ATP + FMN <=> Diphosphate + FAD (R00161, EC 2.7.7.2). Catalysed by FAD synthetase: 123654681.
- FMN => Riboflavin. FMN + H2O <=> Riboflavin + Orthophosphate (R00548, EC 3.1.3.2). Catalysed by low molecular weight phosphotyrosine protein phosphatase: 123657993, 123658013; lysosomal acid phosphatase: 123663565, 123668516.
- Riboflavin => Reduced riboflavin. Reduced riboflavin + NADP+ <=> Riboflavin + NADPH + H+ (R05707, EC 1.5.1.30). Catalysed by biliverdin reductase / flavin reductase: 123662021.
- FAD => FADH2. FAD + NADPH + H+ <=> FADH2 + NADP+ (R09520, EC 1.5.1.30). Catalysed by biliverdin reductase / flavin reductase: 123662021.
